FMR1: predicted functional interactions
Reactome functional interaction network. Organism: Homo sapiens.

- FMR1 has a predicted functional interaction (classifier score) with AGO1 (0.93), AGO2 (0.93), ATXN2 (0.94), CAMK2A (0.94), CAMK2B (0.94), CAPRIN1 (0.93), CASC3 (0.91), CHD4 (0.91), CLN5 (0.91), CTNNB1 (0.92), CYFIP1 (0.93), DDX3X (0.93), DHX9 (0.91), DICER1 (0.89), DYNC1H1 (0.91), EIF4E (0.91), EIF4G1 (0.93), FUS (0.89), FXR1 (0.96), FXR2 (0.99), FZR1 (0.91), G3BP2 (0.91), HDAC3 (0.91), IGF2BP1 (0.93), IGF2BP2 (0.93), IGF2BP3 (0.93), KIF5C (0.91), LSM14A (0.94), MORF4L1 (0.91), NCOR1 (0.91), PRMT1 (0.91), PRRC2C (0.91), SERBP1 (0.93), SMARCA4 (0.91), STRAP (0.91), SYNCRIP (0.91), TDRD3 (0.93), TNRC6B (0.91), TOP3B (0.93), UBAP2L (0.93), USP10 (0.91), YBX1 (0.91).